A KEGG organism pathway
Organism: Oscillibacter hominis (Prokaryotes > Bacteria > Clostridia > Oscillibacter)
Derived from the reference map by orthology, which does not show that the pathway is active here.
Only part of this genome's gene assignments is listed here.

## Reactions
- Pyruvate => (S)-2-Acetolactate. (S)-2-Acetolactate + CO2 <=> 2 Pyruvate (R00226, EC 2.2.1.6). Catalysed by acetolactate synthase I/II/III large subunit: ilvB (H8790_11300); acetolactate synthase I/III small subunit: ilvN (H8790_11295).
- Pyruvate => Acetyl-CoA. 2 Reduced ferredoxin + Acetyl-CoA + CO2 + 2 H+ <=> 2 Oxidized ferredoxin + Pyruvate + CoA (R01196, EC 1.2.7.1). Catalysed by pyruvate ferredoxin oxidoreductase alpha subunit: porA (H8790_09380); 2-oxoisovalerate/pyruvate ferredoxin oxidoreductase gamma subunit: H8790_09390; pyruvate-ferredoxin/flavodoxin oxidoreductase: nifJ (H8790_12860).
- Crotonoyl-CoA <=> (S)-3-Hydroxybutanoyl-CoA. (S)-3-Hydroxybutanoyl-CoA <=> Crotonoyl-CoA + H2O (R03026, EC 4.2.1.150). Catalysed by short-chain-enoyl-CoA hydratase: H8790_06970.
- 2-Hydroxyglutarate <=> 2-Hydroxyglutaryl-CoA. Acetyl-CoA + 2-Hydroxyglutarate <=> Acetate + 2-Hydroxyglutaryl-CoA (R04000, EC 2.8.3.12). Catalysed by glutaconate CoA-transferase, subunit B: H8790_01020.

This pathway is Butanoate metabolism - Oscillibacter hominis.
KEGG pathway ohi00650
Class: Metabolism > Carbohydrate metabolism
